MapMan bin: Cell wall organisation > cutin and suberin > cuticular lipid formation
Species: Calamus simplicifolius
Database: MapMan bin assignment (PLAZA 5.0)
Identifier: 21.9.1
Parent bin: Cell wall organisation > cutin and suberin
Child terms with annotated genes: Cell wall organisation > cutin and suberin > cuticular lipid formation > fatty acyl omega-hydroxylase (CYP86A) (2); Cell wall organisation > cutin and suberin > cuticular lipid formation > fatty acyl in-chain hydroxylase (1); Cell wall organisation > cutin and suberin > cuticular lipid formation > very-long-chain fatty acyl omega-hydroxylase (CYP86B) (2); Cell wall organisation > cutin and suberin > cuticular lipid formation > omega-hydroxy fatty acyl dehydrogenase (1); Cell wall organisation > cutin and suberin > cuticular lipid formation > monoacylglyceryl ester monomer biosynthesis (1); Cell wall organisation > cutin and suberin > cuticular lipid formation > acyl-reduction pathway (3); Cell wall organisation > cutin and suberin > cuticular lipid formation > alkane-forming pathway (26)

Cell wall organisation > cutin and suberin > cuticular lipid formation > fatty acyl omega-hydroxylase (CYP86A) (2):
CALSI_Maker00012396, CALSI_Maker00047989

Cell wall organisation > cutin and suberin > cuticular lipid formation > fatty acyl in-chain hydroxylase (1):
CALSI_Maker00014600

Cell wall organisation > cutin and suberin > cuticular lipid formation > very-long-chain fatty acyl omega-hydroxylase (CYP86B) (2):
CALSI_Maker00043408, CALSI_Maker00044681

Cell wall organisation > cutin and suberin > cuticular lipid formation > omega-hydroxy fatty acyl dehydrogenase (1):
CALSI_Maker00008295

Cell wall organisation > cutin and suberin > cuticular lipid formation > monoacylglyceryl ester monomer biosynthesis (1):
CALSI_Maker00036688

Cell wall organisation > cutin and suberin > cuticular lipid formation > acyl-reduction pathway (3):
CALSI_Maker00045670, CALSI_Maker00045672, CALSI_Maker00005017

Cell wall organisation > cutin and suberin > cuticular lipid formation > alkane-forming pathway (26):
CALSI_Maker00000435, CALSI_Maker00000881, CALSI_Maker00002404, CALSI_Maker00005602, CALSI_Maker00005908, CALSI_Maker00005955, CALSI_Maker00013604, CALSI_Maker00013607, CALSI_Maker00013915, CALSI_Maker00015526, CALSI_Maker00023244, CALSI_Maker00026687, CALSI_Maker00028132, CALSI_Maker00028848, CALSI_Maker00029233, CALSI_Maker00031558, CALSI_Maker00032530, CALSI_Maker00033236, CALSI_Maker00033246, CALSI_Maker00033250, CALSI_Maker00035516, CALSI_Maker00042216, CALSI_Maker00042711, CALSI_Maker00043706, CALSI_Maker00045111,
CALSI_Maker00048457
